CTP biosynthesis via de novo pathway in Gossypium darwinii

Class: Pyrimidine metabolism. Proteins placed by automatic annotation (unreviewed entries).

Sub-pathway: CTP from UDP
Step 2 of 2: CTP synthase (glutamine hydrolyzing) (EC 6.3.4.2). Genes: ES288_D13G159800v1 (A0A5D1ZYG1), ES288_D12G056700v1 (A0A5D2A880), ES288_D11G128800v1 (A0A5D2AK25), ES288_D08G054300v1 (A0A5D2BKV4), ES288_D01G114700v1 (A0A5D2DNV2), ES288_A13G151300v1 (A0A5D2E0A5), ES288_A12G055000v1 (A0A5D2E696), ES288_A11G127300v1 (A0A5D2EJJ0), ES288_A08G049600v1 (A0A5D2FH02), ES288_A01G111000v1 (A0A5D2HKC0)
  UTP + L-glutamine + ATP + H2O = CTP + L-glutamate + ADP + phosphate + 2 H(+) [RHEA:26426]

Not placed at a step:
Other members. Genes: ES288_D11G265600v1 (A0A5D2AQA7), ES288_D11G402100v1 (A0A5D2ATD7), ES288_A11G258100v1 (A0A5D2ENS1), ES288_A11G387700v1 (A0A5D2ET69)
